Selenocompound metabolism in Brevundimonas huaxiensis
Subsystem of 2725493.3 (emmamglass/ProbioticsAndWomensHealth), a genome-scale metabolic model of Brevundimonas huaxiensis. It holds 9 reactions and 25 genes.
The model file names no subsystems; reactions are grouped by the subsystem or pathway that their identifiers have in BiGG, VMH, KEGG or MetaCyc, so a group may be only a fragment of its pathway.
Identifiers like brg:A4249_15305 are KEGG genes, often of other species, which seem to stand in for this genome's matching genes.

reaction | equation | compartment | EC | gene rule | PMID
rxn23129_c: ATP:selenate adenylyltransferase | Selenate + ATP <-> PPi + Adenylylselenate | cytosol | 2.7.7.4 | brg:A4249_15305 or anc:GBB76_10480 or aeh:Mlg_1260 or rpe:RPE_1761 or nmv:NITMOv2_0338 or nao:Y958_17670 or bja:bll1475 or brg:A4249_15310 | -
rxn32752_c: Hydrogen selenide:NADP+ oxidoreductase | Selenite + 3 NADPH + 4 H+ <-> Selenide + 3 H2O + 3 NADP | cytosol | 1.8.1.-, 1.8.1.9 | brev:E7T10_01945 or elm:ELI_0642 or brev:E7T10_13985 or mche:BB28_13670 or ipo:Ilyop_2474 or bgw:VE98_C0001G0482 or mab:MAB_2739c | -
rxn27531_c: Selenide,Water Dikinase | H2O + ATP + Selenide <-> Selenophosphate + Phosphate + AMP + H+ | cytosol | 2.7.9.3 | metu:GNH96_04815 or bmed:GYM46_14115 | -
rxn16213_c: methaneselenol:NADP+ oxidoreductase | Methylselenic acid + 2 NADPH + 3 H+ <-> Methaneselenol + 2 H2O + 2 NADP | cytosol | 1.8.1.9 | brev:E7T10_01945 or elm:ELI_0642 or brev:E7T10_13985 or mche:BB28_13670 or ipo:Ilyop_2474 or bgw:VE98_C0001G0482 or mab:MAB_2739c | -
rxn16207_c: Se-methyl-L-selenocysteine methaneselenol-lyase (deaminating; pyruvate-forming) | H2O + Se-Methylselenocysteine <-> NH3 + Pyruvate + Methaneselenol | cytosol | 4.4.1.16 | brg:A4249_08320 | -
rxn03379_c: Selenocystathionine L-homocysteine-lyase (deaminating) | H2O + Selenocystathionine <-> NH3 + Pyruvate + Selenohomocysteine | cytosol | 4.4.1.8 | brev:E7T10_09790 | -
rxn16206_c: 5-methyltetrahydropteroyltri-L-glutamate:L-selenohomocysteine Se-methyltransferase | 5-Methyltetrahydropteroyltri-L-glutamate + Selenohomocysteine <-> Tetrahydropteroyltri-L-glutamate + Selenomethionine | cytosol | 2.1.1.13, 2.1.1.14 | brg:A4249_07935 or fco:FCOL_03960 or daa:AKL17_2636 or brev:E7T10_08125 or bvc:CEP68_12715 | -
rxn03263_c: Selenomethionine methanethiol-lyase (deaminating) | Selenomethionine + H2O <-> Methaneselenol + NH3 + 2-Oxobutyrate | cytosol | 4.4.1.1, 4.4.1.11 | brg:A4249_08320 | -
rxn31264_c: O-phosphorylhomoserine phosphate-lyase (adding selenocysteine) | O-Phosphorylhomoserine + Selenocysteine <-> Phosphate + Selenocystathionine | cytosol | 2.5.1.48 | bvc:CEP68_11415 | -

Genes: brg:A4249_15305, anc:GBB76_10480, aeh:Mlg_1260, rpe:RPE_1761, nmv:NITMOv2_0338, nao:Y958_17670, bja:bll1475, brg:A4249_15310, brev:E7T10_01945, elm:ELI_0642, brev:E7T10_13985, mche:BB28_13670, ipo:Ilyop_2474, bgw:VE98_C0001G0482, mab:MAB_2739c, brg:A4249_08320, metu:GNH96_04815, bmed:GYM46_14115, brg:A4249_07935, fco:FCOL_03960, daa:AKL17_2636, brev:E7T10_08125, bvc:CEP68_12715, bvc:CEP68_11415, brev:E7T10_09790